Organism: Candidatus Moduliflexus flocculans. Proteins placed by automatic annotation (unreviewed entries).

Sub-pathway: XMP from IMP
Step 1 of 1: IMP dehydrogenase (EC 1.1.1.205). Genes: guaB (U14_02147, A0A0S6VYC1)
  IMP + NAD(+) + H2O = XMP + NADH + H(+) [RHEA:11708]

Pathway: XMP biosynthesis via de novo pathway (purine metabolism) in Candidatus Moduliflexus flocculans.
